Pathway: Nicotinate and nicotinamide metabolism - Chlamydia felis Fe/C-56
KEGG pathway cfe00760
Organism: Chlamydia felis Fe/C-56 (Prokaryotes > Bacteria > Chlamydiota > Chlamydia)
The steps and any description are KEGG's general ones. This genome's genes are matched to them by orthology.
Class: Metabolism > Metabolism of cofactors and vitamins

Reactions
Nicotinate D-ribonucleotide => Nicotinate D-ribonucleoside. Nicotinate D-ribonucleotide + H2O <=> Nicotinate D-ribonucleoside + Orthophosphate (R03346, EC 3.1.3.5). Catalysed by 5'/3'-nucleotidase: surE (CF0488).
Nicotinamide D-ribonucleotide => Nicotinamide-beta-riboside. Nicotinamide D-ribonucleotide + H2O <=> Nicotinamide-beta-riboside + Orthophosphate (R02323, EC 3.1.3.5). Catalysed by 5'/3'-nucleotidase: surE.
